Thiamine diphosphate biosynthesis in Liquorilactobacillus ghanensis DSM 18630

Class: Cofactor biosynthesis. Proteins placed by automatic annotation (unreviewed entries).

Member: tRNA uracil 4-sulfurtransferase (EC 2.8.1.4). Genes: thiI (FC89_GL002001, A0A0R1VYI2)
  [ThiI sulfur-carrier protein]-S-sulfanyl-L-cysteine + a uridine in tRNA + 2 reduced [2Fe-2S]-[ferredoxin] + ATP + H(+) = [ThiI sulfur-carrier protein]-L-cysteine + a 4-thiouridine in tRNA + 2 oxidized [2Fe-2S]-[ferredoxin] + AMP + diphosphate [RHEA:24176]
  [ThiS sulfur-carrier protein]-C-terminal Gly-Gly-AMP + S-sulfanyl-L-cysteinyl-[cysteine desulfurase] + AH2 = [ThiS sulfur-carrier protein]-C-terminal-Gly-aminoethanethioate + L-cysteinyl-[cysteine desulfurase] + A + AMP + 2 H(+) [RHEA:43340]
